Pyrimidine salvage in Amylibacter IMCC11727

Genome GCF_029854195.1 (Alphaproteobacteria); 6 of 11 orthologous groups present.

- Cdd, Cytidine deaminase (COG0295; EC 3.5.4.5): QBD29_RS16815 (WP_280099235.1, 132 aa)
  (1) cytidine + H2O + H(+) = uridine + NH4(+). (2) 2'-deoxycytidine + H2O + H(+) = 2'-deoxyuridine + NH4(+)
- SsnA, Cytosine deaminase (COG0402; EC 3.5.4.1): QBD29_RS06565 (WP_280100932.1, 457 aa), QBD29_RS10815 (WP_280098106.1, 429 aa), QBD29_RS10820 (WP_280098107.1, 444 aa)
  cytosine + H2O + H(+) = uracil + NH4(+)
- Upp, Uracil phosphoribosyltransferase (COG0035; EC 2.4.2.9): QBD29_RS06820 (WP_280100546.1, 209 aa)
  UMP + diphosphate = 5-phospho-alpha-D-ribose 1-diphosphate + uracil
- NrdA, Ribonucleotide reductase alpha subunit (COG0209; EC 1.17.4.1): QBD29_RS05795 (WP_280100366.1, 1215 aa), QBD29_RS14730 (WP_280098842.1, 754 aa)
  a 2'-deoxyribonucleoside 5'-diphosphate + [thioredoxin]-disulfide + H2O = a ribonucleoside 5'-diphosphate + [thioredoxin]-dithiol
- Tdk, Thymidine kinase (COG1435; EC 2.7.1.21): QBD29_RS05865 (WP_280100376.1, 195 aa)
  thymidine + ATP = dTMP + ADP + H(+)
- URH1, Pyrimidine-specific ribonucleoside hydrolase (COG1957; EC 3.2.2.8): QBD29_RS05195 (WP_280100254.1, 312 aa), QBD29_RS16780 (WP_280099228.1, 306 aa)
  a pyrimidine ribonucleoside + H2O = a pyrimidine nucleobase + D-ribose
Not found in this genome: PyrR (COG2065), Udk (COG0572), DeoA (COG0213), NrdB (COG0208), Udp (COG2820)
